# DNA damage response > DNA damage sensing and signalling > ATR pathway

Organism: Arabidopsis thaliana
Source: MapMan bin assignment (MapMan store resource 532)

DNA damage response > DNA damage sensing and signalling > ATR pathway > 9-1-1 DNA damage sensor complex (3):
- AT1G52530 (Hus1-like protein)
- AT4G17760 (PCNA domain-containing protein)
- RAD9 (cell cycle checkpoint control protein family)

DNA damage response > DNA damage sensing and signalling > ATR pathway > 9-1-1 complex recruiting factor (RAD17) (1):
ATRAD17

DNA damage response > DNA damage sensing and signalling > ATR pathway > ATR-ATRIP transducer kinase complex (2):
ATR SUV2

DNA damage response > DNA damage sensing and signalling > ATR pathway > checkpoint activation factor (MEI1) (1):
MEI1

Identifier: 14.1.2
Parent bin: DNA damage response > DNA damage sensing and signalling
Child terms with annotated genes: DNA damage response > DNA damage sensing and signalling > ATR pathway > 9-1-1 DNA damage sensor complex (3); DNA damage response > DNA damage sensing and signalling > ATR pathway > 9-1-1 complex recruiting factor (RAD17) (1); DNA damage response > DNA damage sensing and signalling > ATR pathway > ATR-ATRIP transducer kinase complex (2); DNA damage response > DNA damage sensing and signalling > ATR pathway > checkpoint activation factor (MEI1) (1)
